MapMan bin: Multi-process regulation > calcium-dependent signalling > CBL-CIPK calcium sensor and kinase complex
Species: Gossypium hirsutum
Database: MapMan bin assignment (PLAZA 5.0)
Identifier: 27.7.6
Parent bin: Multi-process regulation > calcium-dependent signalling
Child terms with annotated genes: Multi-process regulation > calcium-dependent signalling > CBL-CIPK calcium sensor and kinase complex > calcium sensor (CBL) (26); Multi-process regulation > calcium-dependent signalling > CBL-CIPK calcium sensor and kinase complex > CBL-dependent protein kinase (CIPK) (79)

Multi-process regulation > calcium-dependent signalling > CBL-CIPK calcium sensor and kinase complex > calcium sensor (CBL) (26):
Gohir.A01G093800, Gohir.A03G003700, Gohir.A03G097401, Gohir.A04G005800, Gohir.A05G042800, Gohir.A06G089100, Gohir.A09G189900, Gohir.A09G197300, Gohir.A11G014900, Gohir.A11G029200, Gohir.A12G237600, Gohir.A12G237700, Gohir.A13G130600, Gohir.D01G078300, Gohir.D03G168700, Gohir.D05G044500, Gohir.D05G383700, Gohir.D06G087800, Gohir.D08G182400, Gohir.D09G031550, Gohir.D09G184600, Gohir.D09G191900, Gohir.D11G015000, Gohir.D11G027700, Gohir.D12G238800,
Gohir.D13G134000

Multi-process regulation > calcium-dependent signalling > CBL-CIPK calcium sensor and kinase complex > CBL-dependent protein kinase (CIPK) (79):
Gohir.A02G004400, Gohir.A02G004600, Gohir.A02G035100, Gohir.A03G023500, Gohir.A03G023800, Gohir.A05G052100, Gohir.A05G059000, Gohir.A05G072300, Gohir.A05G119600, Gohir.A05G154300, Gohir.A05G217600, Gohir.A05G279400, Gohir.A06G030300, Gohir.A06G055200, Gohir.A06G096800, Gohir.A06G101500, Gohir.A06G131600, Gohir.A06G132100, Gohir.A06G139700, Gohir.A06G176300, Gohir.A06G181000, Gohir.A06G200000, Gohir.A07G026700, Gohir.A07G032400, Gohir.A07G118100,
Gohir.A07G134400, Gohir.A08G086600, Gohir.A09G067500, Gohir.A09G074500, Gohir.A09G077000, Gohir.A09G107500, Gohir.A09G213644, Gohir.A09G221600, Gohir.A10G036200, Gohir.A10G043500, Gohir.A10G118780, Gohir.A10G149400, Gohir.A11G100100, Gohir.A12G115750, Gohir.A13G184500, Gohir.D02G004800, Gohir.D02G004900, Gohir.D02G041900, Gohir.D03G144800, Gohir.D03G145100, Gohir.D05G053600, Gohir.D05G061130, Gohir.D05G075100, Gohir.D05G120600, Gohir.D05G157200,
Gohir.D05G219900, Gohir.D05G281000, Gohir.D06G029300, Gohir.D06G054200, Gohir.D06G097300, Gohir.D06G103500, Gohir.D06G137600, Gohir.D06G144400, Gohir.D06G185900, Gohir.D06G187800, Gohir.D06G207300, Gohir.D07G030700, Gohir.D07G035700, Gohir.D07G122500, Gohir.D07G139000, Gohir.D08G096000, Gohir.D09G067200, Gohir.D09G074300, Gohir.D09G076900, Gohir.D09G104300, Gohir.D09G214000, Gohir.D09G223700, Gohir.D10G036900, Gohir.D10G044700, Gohir.D10G117400,
Gohir.D10G147700, Gohir.D10G187700, Gohir.D11G104800, Gohir.D13G190900
